One subsystem of 293424.21 (emmamglass/bacterialvaginosis_interactions), a genome-scale metabolic model of uncultured Gardnerella sp.: 13 reactions and 15 genes.
The model file names no subsystems; reactions are grouped by the subsystem or pathway that their identifiers have in BiGG, VMH, KEGG or MetaCyc, so a group may be only a fragment of its pathway.
Gene identifiers with a prefix, such as lmu:LBLM1_05165, appear to be sequence matches in KEGG and can belong to other species.

1. Homoserine Dehydrogenase, EC 1.1.1.3
   NAD + L-Homoserine ⇌ L-Aspartate4-semialdehyde + NADH + H+  (cytosol)
   Genes: lmu:LBLM1_05165 or pdm:ADU72_1574

2. Homoserine Dehydrogenase, EC 1.1.1.3
   NADP + L-Homoserine ⇌ NADPH + H+ + L-Aspartate4-semialdehyde  (cytosol)
   Genes: lmu:LBLM1_05165 or pdm:ADU72_1574

3. Aspartate-Semialdehyde Dehydrogenase, EC 1.2.1.11
   4-Phospho-L-aspartate + NADPH + H+ ⇌ NADP + Phosphate + L-Aspartate4-semialdehyde  (cytosol)
   Genes: lor:AYI71_15390 or kci:CKCE_0405

4. Creatine amidinohydrolase, EC 3.5.3.3
   Creatine + H2O → Urea + Sarcosine  (cytosol)
   Genes: mamo:A6B35_32655

5. D-Glycerate Dehydrogenase, EC 1.1.1.26, 1.1.1.29, 1.1.1.81
   NAD + Glycerate ⇌ Hydroxypyruvate + NADH + H+  (cytosol)
   Genes: mhw:ACT01_07105 or lff:LBFF_0171

6. L-O-Phosphoserine phosphohydrolase, EC 3.1.3.3
   phosphoserine + H2O → Phosphate + L-Serine  (cytosol)
   Genes: vat:B7L28_04420

7. 5,10-Methylenetetrahydrofolate:glycine hydroxymethyltransferase, EC 2.1.2.1
   L-Serine + Tetrahydrofolate ⇌ 5-10-Methylenetetrahydrofolate + H2O + Glycine  (cytosol)
   Genes: lae:LBAT_0323 or fnc:HMPREF0946_01282

8. L-Serine Hydro-Lyase [Adding 1-C-(Indol-3-Yl)Glycerol 3-Phosphate; L-Tryptophan And Glyceraldehyde-3-Phosphate-Forming], EC 4.2.1.20
   Indoleglycerol phosphate + L-Serine ⇌ L-Tryptophan + H2O + Glyceraldehyde3-phosphate  (cytosol)

9. Cystathionine gamma-lyase, EC 4.4.1.1
   H2O + Cystathionine → NH3 + L-Cysteine + 2-Oxobutyrate  (cytosol)
   Genes: frc:KX01_525

10. ATP:L-homoserine O-phosphotransferase, EC 2.7.1.39
   ATP + L-Homoserine → O-Phospho-L-homoserine + ADP + H+  (cytosol)
   Genes: lru:HMPREF0538_21285

11. O-Phospho-L-homoserine phospho-lyase (adding water), EC 4.2.3.1, 4.2.99.2
   H2O + O-Phospho-L-homoserine → L-Threonine + Phosphate  (cytosol)
   Genes: lcr:LCRIS_01233

12. dihydrolipoylprotein:NAD+ oxidoreductase, EC 1.8.1.4
   Dihydrolipolprotein + NAD ⇌ Lipoylprotein + NADH + H+  (cytosol)
   Genes: lre:Lreu_0634

13. Aspartate Kinase, EC 2.7.2.4
   ATP + L-Aspartate ⇌ ADP + 4-Phospho-L-aspartate  (cytosol)
   Genes: lru:HMPREF0538_21854

Genes: lae:LBAT_0323, fnc:HMPREF0946_01282, lmu:LBLM1_05165, pdm:ADU72_1574, mamo:A6B35_32655, mhw:ACT01_07105, lff:LBFF_0171, vat:B7L28_04420, frc:KX01_525, lru:HMPREF0538_21285, lre:Lreu_0634, lor:AYI71_15390, kci:CKCE_0405, lru:HMPREF0538_21854, lcr:LCRIS_01233

Subsystem: Glycine, serine and threonine metabolism